Pathway: Sulfur metabolism - Thermosipho ferrireducens
KEGG pathway tfe00920
Organism: Thermosipho ferrireducens (Prokaryotes > Bacteria > Thermotogota > Thermosipho)
The steps and any description are KEGG's general ones. This genome's genes are matched to them by orthology.
Class: Metabolism > Energy metabolism

Sulfur is an essential element for life and the metabolism of organic sulfur compounds plays an important role in the global sulfur cycle. Sulfur occurs in various oxidation states ranging from +6 in sulfate to -2 in sulfide (H2S). Sulfate reduction can occur in both an energy consuming assimilatory pathway and an energy producing dissimilatory pathway. The assimilatory pathway, which is found in a wide range of organisms, produces reduced sulfur compounds for the biosynthesis of S-containing amino acids and does not lead to direct excretion of sulfide. In the dissimilatory pathway, which is restricted to obligatory anaerobic bacterial and archaeal lineages, sulfate (or sulfur) is the terminal electron acceptor of the respiratory chain producing large quantities of inorganic sulfide. Both pathways start from the activation of sulfate by reaction with ATP to form adenylyl sulfate (APS). In the assimilatory pathway APS is converted to 3'-phosphoadenylyl sulfate (PAPS) and then reduced to sulfite, and sulfite is further reduced to sulfide by the assimilatory sulfite reductase. In the dissimilatory pathway APS is directly reduced to sulfite, and sulfite is further reduced to sulfide by the dissimilatory sulfite reductase. The capacity for oxidation of sulfur is quite widespread among bacteria and archaea, comprising phototrophs and chemolithoautotrophs. The SOX (sulfur-oxidation) system is a well-known sulfur oxidation pathway and is found in both photosynthetic and non-photosynthetic sulfur-oxidizing bacteria. Green sulfur bacteria and purple sulfur bacteria carry out anoxygenic photosynthesis with reduced sulfur compounds such as sulfide and elemental sulfur, as well as thiosulfate (in some species with the SOX system), as the electron donor for photoautotrophic growth. In some chemolithoautotrophic sulfur oxidizers (such as Thiobacillus denitrificans), it has been suggested that dissimilatory sulfur reduction enzymes operate in the reverse direction, forming a sulfur oxidation pathway from sulfite to APS and then to sulfate.

Cysteine biosynthesis, serine => cysteine (module M00021, complete in this genome):
(1) L-Serine => O-Acetyl-L-serine. L-Serine + Acetyl-CoA <=> O-Acetyl-L-serine + CoA (R00586, EC 2.3.1.30). Catalysed by serine O-acetyltransferase: JYK00_02115.
(2) O-Acetyl-L-serine + Hydrogen sulfide => L-Cysteine. O-Acetyl-L-serine + Hydrogen sulfide <=> L-Cysteine + Acetate (R00897, EC 2.5.1.47). Catalysed by cysteine synthase: cysK (JYK00_02110), JYK00_07885.

Further reactions:
  Sulfate <=> Adenylyl sulfate. ATP + Sulfate <=> Diphosphate + Adenylyl sulfate (R00529, EC 2.7.7.4). Catalysed by sulfate adenylyltransferase: sat (JYK00_02550).
  Adenylyl sulfate => 3'-Phosphoadenylyl sulfate. ATP + Adenylyl sulfate <=> ADP + 3'-Phosphoadenylyl sulfate (R00509, EC 2.7.1.25). Catalysed by adenylylsulfate kinase: cysC (JYK00_02575).
  3'-Phosphoadenylyl sulfate => Adenylyl sulfate. 3'-Phosphoadenylyl sulfate + H2O <=> Adenylyl sulfate + Orthophosphate (R00508, EC 3.1.3.7). Catalysed by bifunctional oligoribonuclease and PAP phosphatase NrnA: JYK00_08850.

Modules complete in this genome:
  Cysteine biosynthesis, serine => cysteine (M00021)
